Pathway: beta-Alanine metabolism - Cardiocondyla obscurior
KEGG pathway cobs00410
Organism: Cardiocondyla obscurior (Eukaryotes > Animals > Insects > Hymenoptera)
Derived from the reference map by orthology, which does not show that the pathway is active here.
Only part of this genome's gene assignments is listed here.
Class: Metabolism > Metabolism of other amino acids

Malonate semialdehyde pathway, propanoyl-CoA => acetyl-CoA (module M00013, complete in this genome):
Step 1: Propanoyl-CoA <=> Propenoyl-CoA. Electron-transferring flavoprotein + Propanoyl-CoA <=> Reduced electron-transferring flavoprotein + Propenoyl-CoA (R04432, EC 1.3.8.1). Catalysed by butyryl-CoA dehydrogenase: Arc42 (139109912).
Step 2: Propenoyl-CoA <=> 3-Hydroxypropionyl-CoA. 3-Hydroxypropionyl-CoA <=> Propenoyl-CoA + H2O (R03045, EC 4.2.1.17, 4.2.1.-). Catalysed by enoyl-CoA hydratase: Echs1 (139106846); enoyl-CoA hydratase / long-chain 3-hydroxyacyl-CoA dehydrogenase: Mtpalpha (139111566); multifunctional beta-oxidation protein: 139109075.
Step 3: 3-Hydroxypropionyl-CoA <=> 3-Hydroxypropanoate. 3-Hydroxypropanoate + CoA <=> 3-Hydroxypropionyl-CoA + H2O (R03158, EC 3.1.2.4). Catalysed by 3-hydroxyisobutyryl-CoA hydrolase: Hibch (139110069).
Step 4: 3-Hydroxypropanoate <=> 3-Oxopropanoate. 3-Hydroxypropanoate + NAD+ <=> 3-Oxopropanoate + NADH + H+ (R01608, EC 1.1.1.59). Catalysed by 3-hydroxyisobutyrate/3-hydroxypropionate dehydrogenase: 139112184.
Step 5: 3-Oxopropanoate => Acetyl-CoA. 3-Oxopropanoate + CoA + NAD+ <=> Acetyl-CoA + CO2 + NADH + H+ (R00705, EC 1.2.1.18, 1.2.1.27). Catalysed by malonate-semialdehyde dehydrogenase (acetylating) / methylmalonate-semialdehyde dehydrogenase: 139102934. Alternatively: 3-Oxopropanoate + CoA + NADP+ <=> Acetyl-CoA + CO2 + NADPH + H+ (R00706, EC 1.2.1.18). Catalysed by malonate-semialdehyde dehydrogenase (acetylating) / methylmalonate-semialdehyde dehydrogenase: 139102934.

Pyrimidine degradation, uracil => beta-alanine, thymine => 3-aminoisobutanoate (module M00046, complete in this genome):
Step 1: Uracil <=> 5,6-Dihydrouracil. 5,6-Dihydrouracil + NADP+ <=> Uracil + NADPH + H+ (R00978, EC 1.3.1.2). Catalysed by dihydropyrimidine dehydrogenase (NADP+): Su(r) (139113945).
Step 2: 5,6-Dihydrouracil <=> 3-Ureidopropionate. 5,6-Dihydrouracil + H2O <=> 3-Ureidopropionate (R02269, EC 3.5.2.2). Catalysed by dihydropyrimidinase: Crmp (139102141).
Step 3: 3-Ureidopropionate <=> beta-Alanine. 3-Ureidopropionate + H2O <=> beta-Alanine + CO2 + Ammonia (R00905, EC 3.5.1.6). Catalysed by beta-ureidopropionase: Pyd3 (139101721).
Step 4: New starting compound: Thymine => (R)-5,6-Dihydrothymine. (R)-5,6-Dihydrothymine + NADP+ <=> Thymine + NADPH + H+ (R01415, EC 1.3.1.2). Catalysed by dihydropyrimidine dehydrogenase (NADP+): Su(r).
Step 5: (R)-5,6-Dihydrothymine => (R)-3-Ureidoisobutyrate. (R)-5,6-Dihydrothymine + H2O <=> (R)-3-Ureidoisobutyrate (R03055, EC 3.5.2.2). Catalysed by dihydropyrimidinase: Crmp.
Step 6: (R)-3-Ureidoisobutyrate => (R)-3-Amino-2-methylpropanoate. (R)-3-Ureidoisobutyrate + H2O <=> (R)-3-Amino-2-methylpropanoate + CO2 + Ammonia (R04666, EC 3.5.1.6). Catalysed by beta-ureidopropionase: Pyd3.

Further reactions:
beta-Alanine <=> 3-Oxopropanoate. beta-Alanine + 2-Oxoglutarate <=> 3-Oxopropanoate + L-Glutamate (R00908, EC 2.6.1.19). Catalysed by 4-aminobutyrate aminotransferase / (S)-3-amino-2-methylpropionate transaminase: Gabat (139107566).
Carnosine => beta-Alanine + L-Histidine. Carnosine + H2O <=> beta-Alanine + L-Histidine (R01166, EC 3.4.13.18). Catalysed by cytosolic nonspecific dipeptidase: Cndp2 (139110016).
L-Aspartate => beta-Alanine. L-Aspartate <=> beta-Alanine + CO2 (R00489, EC 4.1.1.11, 4.1.1.15). Catalysed by glutamate decarboxylase: Gad1 (139105195); sulfinoalanine decarboxylase / aspartate 1-decarboxylase: Black (139101413).
Malonyl-CoA => Acetyl-CoA. Malonyl-CoA <=> Acetyl-CoA + CO2 (R00233, EC 4.1.1.9). Catalysed by malonyl-CoA decarboxylase: 139111937.
Spermine => Spermidine + 3-Aminopropanal. Spermine + Oxygen + H2O <=> Spermidine + 3-Aminopropanal + Hydrogen peroxide (R09076, EC 1.5.3.16). Catalysed by spermine oxidase: 139106020.
3-Aminopropanal => beta-Alanine. 3-Aminopropanal + NAD+ + H2O <=> beta-Alanine + NADH + H+ (R00904, EC 1.2.1.3). Catalysed by aldehyde dehydrogenase (NAD+): 139103531, Aldh (139109345); aldehyde dehydrogenase family 7 member A1: Aldh7a1 (139110185).
4-Aminobutyraldehyde => 4-Aminobutanoate. 4-Aminobutyraldehyde + NAD+ + H2O <=> 4-Aminobutanoate + NADH + H+ (R02549, EC 1.2.1.3). Catalysed by aldehyde dehydrogenase (NAD+): 139103531, Aldh; aldehyde dehydrogenase family 7 member A1: Aldh7a1.

Modules complete in this genome:
Pyrimidine degradation, uracil => beta-alanine, thymine => 3-aminoisobutanoate (M00046)
Malonate semialdehyde pathway, propanoyl-CoA => acetyl-CoA (M00013)
